A KEGG organism pathway
Organism: Symbiopectobacterium purcellii (Prokaryotes > Bacteria > Enterobacteria > Symbiopectobacterium)
Genes are placed on KEGG's reference pathway by orthology. The organism may not use every step.

Reactions
* L-Tyrosine <=> 3-(4-Hydroxyphenyl)pyruvate. L-Tyrosine + 2-Oxoglutarate <=> 3-(4-Hydroxyphenyl)pyruvate + L-Glutamate (R00734, EC 2.6.1.1, 2.6.1.57, 2.6.1.9). Catalysed by aspartate aminotransferase: K6K13_11830; histidinol-phosphate aminotransferase: hisC (K6K13_12255), hisC (K6K13_19635); aromatic-amino-acid transaminase: K6K13_17590.
* Succinate semialdehyde => Succinate. Succinate semialdehyde + NAD+ + H2O <=> Succinate + NADH + H+ (R00713, EC 1.2.1.16). Catalysed by succinate-semialdehyde dehydrogenase / glutarate-semialdehyde dehydrogenase: K6K13_19710.
* Succinate semialdehyde => Succinate. Succinate semialdehyde + NADP+ + H2O <=> Succinate + NADPH + H+ (R00714, EC 1.2.1.16, 1.2.1.79). Catalysed by succinate-semialdehyde dehydrogenase / glutarate-semialdehyde dehydrogenase: K6K13_19710.
* (R)-3-(4-Hydroxyphenyl)lactate <=> 3-(4-Hydroxyphenyl)pyruvate. (R)-3-(4-Hydroxyphenyl)lactate + NAD+ <=> 3-(4-Hydroxyphenyl)pyruvate + NADH + H+ (R03337, EC 1.1.1.237). Catalysed by hydroxycarboxylate dehydrogenase B: K6K13_11430.
* (R)-3-(4-Hydroxyphenyl)lactate <=> 3-(4-Hydroxyphenyl)pyruvate. (R)-3-(4-Hydroxyphenyl)lactate + NADP+ <=> 3-(4-Hydroxyphenyl)pyruvate + NADPH + H+ (R03339, EC 1.1.1.237). Catalysed by hydroxycarboxylate dehydrogenase B: K6K13_11430.
* 3,4-Dihydroxyphenylethyleneglycol <=> 3,4-Dihydroxymandelaldehyde. 3,4-Dihydroxyphenylethyleneglycol + NAD+ <=> 3,4-Dihydroxymandelaldehyde + NADH + H+ (R04880, EC 1.1.1.1). Catalysed by alcohol dehydrogenase: K6K13_01760.

Name of this pathway: Tyrosine metabolism - Symbiopectobacterium purcellii
KEGG pathway sym00350
Class: Metabolism > Amino acid metabolism
